PanModelwithfullOG (Yeast-Species-GEMs, pan): Biosynthesis of secondary metabolites (part 3 of 7)
Organism: Saccharomyces cerevisiae S288C
601 reactions and 698 genes.

reaction | equation | compartment | EC | gene rule | PMID
r_0505: glycine-cleavage complex (lipoamide) | dihydrolipoamide + NAD → H+ + lipoamide + NADH | mitochondrion | 1.2.4.2, 1.4.4.2, 1.8.1.4, 2.1.2.10, 2.3.1.61 | (Metschnikowia_hawaiiensis@Seq_108 and LPD1 [YFL018C] and Metschnikowia_matae_maris@Seq_2022) or (Metschnikowia_hawaiiensis@Seq_108 and LPD1 [YFL018C] and KGD1 [YIL125W]) or (Metschnikowia_hawaiiensis@Seq_108 and LPD1 [YFL018C] and yHMPu5000035018_Candida_canberraensis@Seq_1733) or (Metschnikowia_hawaiiensis@Seq_108 and LPD1 [YFL018C] and yHMPu5000035673_Candida_orba@Seq_5548) or (Metschnikowia_hawaiiensis@Seq_108 and yHMPu5000034631_Martiniozyma_abiesophila@Seq_9182 and Metschnikowia_matae_maris@Seq_2022) or (Metschnikowia_hawaiiensis@Seq_108 and yHMPu5000034631_Martiniozyma_abiesophila@Seq_9182 and KGD1 [YIL125W]) or (Metschnikowia_hawaiiensis@Seq_108 and yHMPu5000034631_Martiniozyma_abiesophila@Seq_9182 and yHMPu5000035018_Candida_canberraensis@Seq_1733) or (Metschnikowia_hawaiiensis@Seq_108 and yHMPu5000034631_Martiniozyma_abiesophila@Seq_9182 and yHMPu5000035673_Candida_orba@Seq_5548) or (Metschnikowia_hawaiiensis@Seq_108 and yHMPu5000034952_Citeromyces_siamensis@Seq_5925 and Metschnikowia_matae_maris@Seq_2022) or (Metschnikowia_hawaiiensis@Seq_108 and yHMPu5000034952_Citeromyces_siamensis@Seq_5925 and KGD1 [YIL125W]) or (Metschnikowia_hawaiiensis@Seq_108 and yHMPu5000034952_Citeromyces_siamensis@Seq_5925 and yHMPu5000035018_Candida_canberraensis@Seq_1733) or (Metschnikowia_hawaiiensis@Seq_108 and yHMPu5000034952_Citeromyces_siamensis@Seq_5925 and yHMPu5000035673_Candida_orba@Seq_5548) or (Metschnikowia_similis@Seq_1976 and LPD1 [YFL018C] and Metschnikowia_matae_maris@Seq_2022) or (Metschnikowia_similis@Seq_1976 and LPD1 [YFL018C] and KGD1 [YIL125W]) or (Metschnikowia_similis@Seq_1976 and LPD1 [YFL018C] and yHMPu5000035018_Candida_canberraensis@Seq_1733) or (Metschnikowia_similis@Seq_1976 and LPD1 [YFL018C] and yHMPu5000035673_Candida_orba@Seq_5548) or (Metschnikowia_similis@Seq_1976 and yHMPu5000034631_Martiniozyma_abiesophila@Seq_9182 and Metschnikowia_matae_maris@Seq_2022) or (Metschnikowia_similis@Seq_1976 and yHMPu5000034631_Martiniozyma_abiesophila@Seq_9182 and KGD1 [YIL125W]) or (Metschnikowia_similis@Seq_1976 and yHMPu5000034631_Martiniozyma_abiesophila@Seq_9182 and yHMPu5000035018_Candida_canberraensis@Seq_1733) or (Metschnikowia_similis@Seq_1976 and yHMPu5000034631_Martiniozyma_abiesophila@Seq_9182 and yHMPu5000035673_Candida_orba@Seq_5548) or (Metschnikowia_similis@Seq_1976 and yHMPu5000034952_Citeromyces_siamensis@Seq_5925 and Metschnikowia_matae_maris@Seq_2022) or (Metschnikowia_similis@Seq_1976 and yHMPu5000034952_Citeromyces_siamensis@Seq_5925 and KGD1 [YIL125W]) or (Metschnikowia_similis@Seq_1976 and yHMPu5000034952_Citeromyces_siamensis@Seq_5925 and yHMPu5000035018_Candida_canberraensis@Seq_1733) or (Metschnikowia_similis@Seq_1976 and yHMPu5000034952_Citeromyces_siamensis@Seq_5925 and yHMPu5000035673_Candida_orba@Seq_5548) or (GCV3 [YAL044C] and GCV1 [YDR019C] and LPD1 [YFL018C] and Hanseniaspora_vinae@Seq_2950) or (GCV3 [YAL044C] and GCV1 [YDR019C] and LPD1 [YFL018C] and Lachancea_waltii@Seq_272) or (GCV3 [YAL044C] and GCV1 [YDR019C] and LPD1 [YFL018C] and GCV2 [YMR189W]) or (GCV3 [YAL044C] and GCV1 [YDR019C] and LPD1 [YFL018C] and yHAB155_Kazachstania_spencerorum@Seq_3771) or (GCV3 [YAL044C] and GCV1 [YDR019C] and yHMPu5000034631_Martiniozyma_abiesophila@Seq_9182 and Hanseniaspora_vinae@Seq_2950) or (GCV3 [YAL044C] and GCV1 [YDR019C] and yHMPu5000034631_Martiniozyma_abiesophila@Seq_9182 and Lachancea_waltii@Seq_272) or (GCV3 [YAL044C] and GCV1 [YDR019C] and yHMPu5000034631_Martiniozyma_abiesophila@Seq_9182 and GCV2 [YMR189W]) or (GCV3 [YAL044C] and GCV1 [YDR019C] and yHMPu5000034631_Martiniozyma_abiesophila@Seq_9182 and yHAB155_Kazachstania_spencerorum@Seq_3771) or (GCV3 [YAL044C] and GCV1 [YDR019C] and yHMPu5000034952_Citeromyces_siamensis@Seq_5925 and Hanseniaspora_vinae@Seq_2950) or (GCV3 [YAL044C] and GCV1 [YDR019C] and yHMPu5000034952_Citeromyces_siamensis@Seq_5925 and Lachancea_waltii@Seq_272) or (GCV3 [YAL044C] and GCV1 [YDR019C] and yHMPu5000034952_Citeromyces_siamensis@Seq_5925 and GCV2 [YMR189W]) or (GCV3 [YAL044C] and GCV1 [YDR019C] and yHMPu5000034952_Citeromyces_siamensis@Seq_5925 and yHAB155_Kazachstania_spencerorum@Seq_3771) or (KGD2 [YDR148C] and LPD1 [YFL018C] and Metschnikowia_matae_maris@Seq_2022) or (KGD2 [YDR148C] and LPD1 [YFL018C] and KGD1 [YIL125W]) or (KGD2 [YDR148C] and LPD1 [YFL018C] and yHMPu5000035018_Candida_canberraensis@Seq_1733) or (KGD2 [YDR148C] and LPD1 [YFL018C] and yHMPu5000035673_Candida_orba@Seq_5548) or (KGD2 [YDR148C] and yHMPu5000034631_Martiniozyma_abiesophila@Seq_9182 and Metschnikowia_matae_maris@Seq_2022) or (KGD2 [YDR148C] and yHMPu5000034631_Martiniozyma_abiesophila@Seq_9182 and KGD1 [YIL125W]) or (KGD2 [YDR148C] and yHMPu5000034631_Martiniozyma_abiesophila@Seq_9182 and yHMPu5000035018_Candida_canberraensis@Seq_1733) or (KGD2 [YDR148C] and yHMPu5000034631_Martiniozyma_abiesophila@Seq_9182 and yHMPu5000035673_Candida_orba@Seq_5548) or (KGD2 [YDR148C] and yHMPu5000034952_Citeromyces_siamensis@Seq_5925 and Metschnikowia_matae_maris@Seq_2022) or (KGD2 [YDR148C] and yHMPu5000034952_Citeromyces_siamensis@Seq_5925 and KGD1 [YIL125W]) or (KGD2 [YDR148C] and yHMPu5000034952_Citeromyces_siamensis@Seq_5925 and yHMPu5000035018_Candida_canberraensis@Seq_1733) or (KGD2 [YDR148C] and yHMPu5000034952_Citeromyces_siamensis@Seq_5925 and yHMPu5000035673_Candida_orba@Seq_5548) | -
r_0504: glycine-cleavage complex (lipoamide) | H+ + L-glycine + lipoamide → CO2 + S(8)-aminomethyldihydrolipoamide | mitochondrion | 1.4.4.2, 1.8.1.4, 2.1.2.10 | (GCV3 [YAL044C] and GCV1 [YDR019C] and LPD1 [YFL018C] and Hanseniaspora_vinae@Seq_2950) or (GCV3 [YAL044C] and GCV1 [YDR019C] and LPD1 [YFL018C] and Lachancea_waltii@Seq_272) or (GCV3 [YAL044C] and GCV1 [YDR019C] and LPD1 [YFL018C] and GCV2 [YMR189W]) or (GCV3 [YAL044C] and GCV1 [YDR019C] and LPD1 [YFL018C] and yHAB155_Kazachstania_spencerorum@Seq_3771) or (GCV3 [YAL044C] and GCV1 [YDR019C] and yHMPu5000034631_Martiniozyma_abiesophila@Seq_9182 and Hanseniaspora_vinae@Seq_2950) or (GCV3 [YAL044C] and GCV1 [YDR019C] and yHMPu5000034631_Martiniozyma_abiesophila@Seq_9182 and Lachancea_waltii@Seq_272) or (GCV3 [YAL044C] and GCV1 [YDR019C] and yHMPu5000034631_Martiniozyma_abiesophila@Seq_9182 and GCV2 [YMR189W]) or (GCV3 [YAL044C] and GCV1 [YDR019C] and yHMPu5000034631_Martiniozyma_abiesophila@Seq_9182 and yHAB155_Kazachstania_spencerorum@Seq_3771) or (GCV3 [YAL044C] and GCV1 [YDR019C] and yHMPu5000034952_Citeromyces_siamensis@Seq_5925 and Hanseniaspora_vinae@Seq_2950) or (GCV3 [YAL044C] and GCV1 [YDR019C] and yHMPu5000034952_Citeromyces_siamensis@Seq_5925 and Lachancea_waltii@Seq_272) or (GCV3 [YAL044C] and GCV1 [YDR019C] and yHMPu5000034952_Citeromyces_siamensis@Seq_5925 and GCV2 [YMR189W]) or (GCV3 [YAL044C] and GCV1 [YDR019C] and yHMPu5000034952_Citeromyces_siamensis@Seq_5925 and yHAB155_Kazachstania_spencerorum@Seq_3771) | -
r_0509: glycine-cleavage system (lipoamide) | S(8)-aminomethyldihydrolipoamide + THF → 5,10-methylenetetrahydrofolate + ammonium + dihydrolipoamide | mitochondrion | 1.4.4.2, 1.8.1.4, 2.1.2.10 | (GCV3 [YAL044C] and GCV1 [YDR019C] and LPD1 [YFL018C] and Hanseniaspora_vinae@Seq_2950) or (GCV3 [YAL044C] and GCV1 [YDR019C] and LPD1 [YFL018C] and Lachancea_waltii@Seq_272) or (GCV3 [YAL044C] and GCV1 [YDR019C] and LPD1 [YFL018C] and GCV2 [YMR189W]) or (GCV3 [YAL044C] and GCV1 [YDR019C] and LPD1 [YFL018C] and yHAB155_Kazachstania_spencerorum@Seq_3771) or (GCV3 [YAL044C] and GCV1 [YDR019C] and yHMPu5000034631_Martiniozyma_abiesophila@Seq_9182 and Hanseniaspora_vinae@Seq_2950) or (GCV3 [YAL044C] and GCV1 [YDR019C] and yHMPu5000034631_Martiniozyma_abiesophila@Seq_9182 and Lachancea_waltii@Seq_272) or (GCV3 [YAL044C] and GCV1 [YDR019C] and yHMPu5000034631_Martiniozyma_abiesophila@Seq_9182 and GCV2 [YMR189W]) or (GCV3 [YAL044C] and GCV1 [YDR019C] and yHMPu5000034631_Martiniozyma_abiesophila@Seq_9182 and yHAB155_Kazachstania_spencerorum@Seq_3771) or (GCV3 [YAL044C] and GCV1 [YDR019C] and yHMPu5000034952_Citeromyces_siamensis@Seq_5925 and Hanseniaspora_vinae@Seq_2950) or (GCV3 [YAL044C] and GCV1 [YDR019C] and yHMPu5000034952_Citeromyces_siamensis@Seq_5925 and Lachancea_waltii@Seq_272) or (GCV3 [YAL044C] and GCV1 [YDR019C] and yHMPu5000034952_Citeromyces_siamensis@Seq_5925 and GCV2 [YMR189W]) or (GCV3 [YAL044C] and GCV1 [YDR019C] and yHMPu5000034952_Citeromyces_siamensis@Seq_5925 and yHAB155_Kazachstania_spencerorum@Seq_3771) | -
r_0063: 3-methyl-2-oxobutanoate hydroxymethyltransferase | 3-methyl-2-oxobutanoate + 5,10-methylenetetrahydrofolate + H2O → 2-dehydropantoate + THF | mitochondrion | 2.1.2.11 | ECM31 [YBR176W] | -
r_0501: glycine cleavage system | L-glycine + NAD + THF → 5,10-methylenetetrahydrofolate + ammonium + CO2 + NADH | mitochondrion | 1.4.4.2, 1.8.1.4, 2.1.2.10 | (GCV3 [YAL044C] and GCV1 [YDR019C] and LPD1 [YFL018C] and Hanseniaspora_vinae@Seq_2950) or (GCV3 [YAL044C] and GCV1 [YDR019C] and LPD1 [YFL018C] and Lachancea_waltii@Seq_272) or (GCV3 [YAL044C] and GCV1 [YDR019C] and LPD1 [YFL018C] and GCV2 [YMR189W]) or (GCV3 [YAL044C] and GCV1 [YDR019C] and LPD1 [YFL018C] and yHAB155_Kazachstania_spencerorum@Seq_3771) or (GCV3 [YAL044C] and GCV1 [YDR019C] and yHMPu5000034631_Martiniozyma_abiesophila@Seq_9182 and Hanseniaspora_vinae@Seq_2950) or (GCV3 [YAL044C] and GCV1 [YDR019C] and yHMPu5000034631_Martiniozyma_abiesophila@Seq_9182 and Lachancea_waltii@Seq_272) or (GCV3 [YAL044C] and GCV1 [YDR019C] and yHMPu5000034631_Martiniozyma_abiesophila@Seq_9182 and GCV2 [YMR189W]) or (GCV3 [YAL044C] and GCV1 [YDR019C] and yHMPu5000034631_Martiniozyma_abiesophila@Seq_9182 and yHAB155_Kazachstania_spencerorum@Seq_3771) or (GCV3 [YAL044C] and GCV1 [YDR019C] and yHMPu5000034952_Citeromyces_siamensis@Seq_5925 and Hanseniaspora_vinae@Seq_2950) or (GCV3 [YAL044C] and GCV1 [YDR019C] and yHMPu5000034952_Citeromyces_siamensis@Seq_5925 and Lachancea_waltii@Seq_272) or (GCV3 [YAL044C] and GCV1 [YDR019C] and yHMPu5000034952_Citeromyces_siamensis@Seq_5925 and GCV2 [YMR189W]) or (GCV3 [YAL044C] and GCV1 [YDR019C] and yHMPu5000034952_Citeromyces_siamensis@Seq_5925 and yHAB155_Kazachstania_spencerorum@Seq_3771) | -
r_0503: glycine hydroxymethyltransferase | L-serine + THF ⇌ 5,10-methylenetetrahydrofolate + H2O + L-glycine | mitochondrion | 2.1.2.1 | Metschnikowia_lockheadii@Seq_2753 or SHM1 [YBR263W] or yHAB166_Kazachstania_yakushimaensis@Seq_4035 or yHMPu5000034902_Ogataea_minuta@Seq_854 | -
r_0081: 5-aminolevulinate synthase | H+ + L-glycine + succinyl-CoA → 5-aminolevulinate + CO2 + CoA | mitochondrion | 2.3.1.37 | HEM1 [YDR232W] or yHMPu5000034611_Saturnispora_mendoncae@Seq_2010 or yHMPu5000035675_Kregervanrija_fluxuum@Seq_5760 | -
r_0506: glycine-cleavage complex (lipoylprotein) | H+ + L-glycine + lipoylprotein → CO2 + S(8)-aminomethyldihydrolipoylprotein | mitochondrion | 1.4.4.2, 1.8.1.4, 2.1.2.10 | (GCV3 [YAL044C] and GCV1 [YDR019C] and LPD1 [YFL018C] and Hanseniaspora_vinae@Seq_2950) or (GCV3 [YAL044C] and GCV1 [YDR019C] and LPD1 [YFL018C] and Lachancea_waltii@Seq_272) or (GCV3 [YAL044C] and GCV1 [YDR019C] and LPD1 [YFL018C] and GCV2 [YMR189W]) or (GCV3 [YAL044C] and GCV1 [YDR019C] and LPD1 [YFL018C] and yHAB155_Kazachstania_spencerorum@Seq_3771) or (GCV3 [YAL044C] and GCV1 [YDR019C] and yHMPu5000034631_Martiniozyma_abiesophila@Seq_9182 and Hanseniaspora_vinae@Seq_2950) or (GCV3 [YAL044C] and GCV1 [YDR019C] and yHMPu5000034631_Martiniozyma_abiesophila@Seq_9182 and Lachancea_waltii@Seq_272) or (GCV3 [YAL044C] and GCV1 [YDR019C] and yHMPu5000034631_Martiniozyma_abiesophila@Seq_9182 and GCV2 [YMR189W]) or (GCV3 [YAL044C] and GCV1 [YDR019C] and yHMPu5000034631_Martiniozyma_abiesophila@Seq_9182 and yHAB155_Kazachstania_spencerorum@Seq_3771) or (GCV3 [YAL044C] and GCV1 [YDR019C] and yHMPu5000034952_Citeromyces_siamensis@Seq_5925 and Hanseniaspora_vinae@Seq_2950) or (GCV3 [YAL044C] and GCV1 [YDR019C] and yHMPu5000034952_Citeromyces_siamensis@Seq_5925 and Lachancea_waltii@Seq_272) or (GCV3 [YAL044C] and GCV1 [YDR019C] and yHMPu5000034952_Citeromyces_siamensis@Seq_5925 and GCV2 [YMR189W]) or (GCV3 [YAL044C] and GCV1 [YDR019C] and yHMPu5000034952_Citeromyces_siamensis@Seq_5925 and yHAB155_Kazachstania_spencerorum@Seq_3771) | -
r_0507: glycine-cleavage complex (lipoylprotein) | S(8)-aminomethyldihydrolipoylprotein + THF → 5,10-methylenetetrahydrofolate + ammonium + dihydrolipoylprotein | mitochondrion | 1.4.4.2, 1.8.1.4, 2.1.2.10 | (GCV3 [YAL044C] and GCV1 [YDR019C] and LPD1 [YFL018C] and Hanseniaspora_vinae@Seq_2950) or (GCV3 [YAL044C] and GCV1 [YDR019C] and LPD1 [YFL018C] and Lachancea_waltii@Seq_272) or (GCV3 [YAL044C] and GCV1 [YDR019C] and LPD1 [YFL018C] and GCV2 [YMR189W]) or (GCV3 [YAL044C] and GCV1 [YDR019C] and LPD1 [YFL018C] and yHAB155_Kazachstania_spencerorum@Seq_3771) or (GCV3 [YAL044C] and GCV1 [YDR019C] and yHMPu5000034631_Martiniozyma_abiesophila@Seq_9182 and Hanseniaspora_vinae@Seq_2950) or (GCV3 [YAL044C] and GCV1 [YDR019C] and yHMPu5000034631_Martiniozyma_abiesophila@Seq_9182 and Lachancea_waltii@Seq_272) or (GCV3 [YAL044C] and GCV1 [YDR019C] and yHMPu5000034631_Martiniozyma_abiesophila@Seq_9182 and GCV2 [YMR189W]) or (GCV3 [YAL044C] and GCV1 [YDR019C] and yHMPu5000034631_Martiniozyma_abiesophila@Seq_9182 and yHAB155_Kazachstania_spencerorum@Seq_3771) or (GCV3 [YAL044C] and GCV1 [YDR019C] and yHMPu5000034952_Citeromyces_siamensis@Seq_5925 and Hanseniaspora_vinae@Seq_2950) or (GCV3 [YAL044C] and GCV1 [YDR019C] and yHMPu5000034952_Citeromyces_siamensis@Seq_5925 and Lachancea_waltii@Seq_272) or (GCV3 [YAL044C] and GCV1 [YDR019C] and yHMPu5000034952_Citeromyces_siamensis@Seq_5925 and GCV2 [YMR189W]) or (GCV3 [YAL044C] and GCV1 [YDR019C] and yHMPu5000034952_Citeromyces_siamensis@Seq_5925 and yHAB155_Kazachstania_spencerorum@Seq_3771) | -
r_0508: glycine-cleavage complex (lipoylprotein) | dihydrolipoylprotein + NAD → H+ + lipoylprotein + NADH | mitochondrion | 1.4.4.2, 1.8.1.4, 2.1.2.10 | (GCV3 [YAL044C] and GCV1 [YDR019C] and LPD1 [YFL018C] and Hanseniaspora_vinae@Seq_2950) or (GCV3 [YAL044C] and GCV1 [YDR019C] and LPD1 [YFL018C] and Lachancea_waltii@Seq_272) or (GCV3 [YAL044C] and GCV1 [YDR019C] and LPD1 [YFL018C] and GCV2 [YMR189W]) or (GCV3 [YAL044C] and GCV1 [YDR019C] and LPD1 [YFL018C] and yHAB155_Kazachstania_spencerorum@Seq_3771) or (GCV3 [YAL044C] and GCV1 [YDR019C] and yHMPu5000034631_Martiniozyma_abiesophila@Seq_9182 and Hanseniaspora_vinae@Seq_2950) or (GCV3 [YAL044C] and GCV1 [YDR019C] and yHMPu5000034631_Martiniozyma_abiesophila@Seq_9182 and Lachancea_waltii@Seq_272) or (GCV3 [YAL044C] and GCV1 [YDR019C] and yHMPu5000034631_Martiniozyma_abiesophila@Seq_9182 and GCV2 [YMR189W]) or (GCV3 [YAL044C] and GCV1 [YDR019C] and yHMPu5000034631_Martiniozyma_abiesophila@Seq_9182 and yHAB155_Kazachstania_spencerorum@Seq_3771) or (GCV3 [YAL044C] and GCV1 [YDR019C] and yHMPu5000034952_Citeromyces_siamensis@Seq_5925 and Hanseniaspora_vinae@Seq_2950) or (GCV3 [YAL044C] and GCV1 [YDR019C] and yHMPu5000034952_Citeromyces_siamensis@Seq_5925 and Lachancea_waltii@Seq_272) or (GCV3 [YAL044C] and GCV1 [YDR019C] and yHMPu5000034952_Citeromyces_siamensis@Seq_5925 and GCV2 [YMR189W]) or (GCV3 [YAL044C] and GCV1 [YDR019C] and yHMPu5000034952_Citeromyces_siamensis@Seq_5925 and yHAB155_Kazachstania_spencerorum@Seq_3771) | -
r_1022: succinate-CoA ligase (ADP-forming) | ADP + phosphate + succinyl-CoA → ATP + CoA + succinate | mitochondrion | 6.2.1.5 | (Metschnikowia_drakensbergensis@Seq_4941 and LSC1 [YOR142W]) or (Metschnikowia_drakensbergensis@Seq_4941 and yHMPu5000035335_Candida_blattae@Seq_770) or (LSC2 [YGR244C] and LSC1 [YOR142W]) or (LSC2 [YGR244C] and yHMPu5000035335_Candida_blattae@Seq_770) or (yHAB159_Kazachstania_solicola@Seq_3231 and LSC1 [YOR142W]) or (yHAB159_Kazachstania_solicola@Seq_3231 and yHMPu5000035335_Candida_blattae@Seq_770) | -
r_1021: succinate dehydrogenase (ubiquinone-6) | succinate + ubiquinone-6 ⇌ fumarate + ubiquinol-6 | mitochondrion | 1.3.5.1 | (SDH4 [YDR178W] and Spathaspora_hagerdaliae@Seq_3169 and SDH3 [YKL141W] and Naumovozyma_dairenensis@Seq_2527) or (SDH4 [YDR178W] and Spathaspora_hagerdaliae@Seq_3169 and SDH3 [YKL141W] and SDH2 [YLL041C]) or (SDH4 [YDR178W] and Spathaspora_hagerdaliae@Seq_3169 and SDH3 [YKL141W] and yHMPu5000034631_Martiniozyma_abiesophila@Seq_10232) or (SDH4 [YDR178W] and Spathaspora_hagerdaliae@Seq_3169 and SDH3 [YKL141W] and yHMPu5000034952_Citeromyces_siamensis@Seq_12034) or (SDH4 [YDR178W] and Spathaspora_hagerdaliae@Seq_3169 and SDH3 [YKL141W] and yHMPu5000035662_Meyerozyma_caribbica@Seq_4356) or (SDH4 [YDR178W] and SDH1 [YKL148C] and SDH3 [YKL141W] and Naumovozyma_dairenensis@Seq_2527) or (SDH4 [YDR178W] and SDH1 [YKL148C] and SDH3 [YKL141W] and SDH2 [YLL041C]) or (SDH4 [YDR178W] and SDH1 [YKL148C] and SDH3 [YKL141W] and yHMPu5000034631_Martiniozyma_abiesophila@Seq_10232) or (SDH4 [YDR178W] and SDH1 [YKL148C] and SDH3 [YKL141W] and yHMPu5000034952_Citeromyces_siamensis@Seq_12034) or (SDH4 [YDR178W] and SDH1 [YKL148C] and SDH3 [YKL141W] and yHMPu5000035662_Meyerozyma_caribbica@Seq_4356) or (SDH4 [YDR178W] and yHMPu5000034950_Citeromyces_hawaiiensis@Seq_2627 and SDH3 [YKL141W] and Naumovozyma_dairenensis@Seq_2527) or (SDH4 [YDR178W] and yHMPu5000034950_Citeromyces_hawaiiensis@Seq_2627 and SDH3 [YKL141W] and SDH2 [YLL041C]) or (SDH4 [YDR178W] and yHMPu5000034950_Citeromyces_hawaiiensis@Seq_2627 and SDH3 [YKL141W] and yHMPu5000034631_Martiniozyma_abiesophila@Seq_10232) or (SDH4 [YDR178W] and yHMPu5000034950_Citeromyces_hawaiiensis@Seq_2627 and SDH3 [YKL141W] and yHMPu5000034952_Citeromyces_siamensis@Seq_12034) or (SDH4 [YDR178W] and yHMPu5000034950_Citeromyces_hawaiiensis@Seq_2627 and SDH3 [YKL141W] and yHMPu5000035662_Meyerozyma_caribbica@Seq_4356) or (SDH4 [YDR178W] and yHMPu5000034952_Citeromyces_siamensis@Seq_1636 and SDH3 [YKL141W] and Naumovozyma_dairenensis@Seq_2527) or (SDH4 [YDR178W] and yHMPu5000034952_Citeromyces_siamensis@Seq_1636 and SDH3 [YKL141W] and SDH2 [YLL041C]) or (SDH4 [YDR178W] and yHMPu5000034952_Citeromyces_siamensis@Seq_1636 and SDH3 [YKL141W] and yHMPu5000034631_Martiniozyma_abiesophila@Seq_10232) or (SDH4 [YDR178W] and yHMPu5000034952_Citeromyces_siamensis@Seq_1636 and SDH3 [YKL141W] and yHMPu5000034952_Citeromyces_siamensis@Seq_12034) or (SDH4 [YDR178W] and yHMPu5000034952_Citeromyces_siamensis@Seq_1636 and SDH3 [YKL141W] and yHMPu5000035662_Meyerozyma_caribbica@Seq_4356) or (SDH4 [YDR178W] and yHMPu5000035031_Candida_kruisii@Seq_5500 and SDH3 [YKL141W] and Naumovozyma_dairenensis@Seq_2527) or (SDH4 [YDR178W] and yHMPu5000035031_Candida_kruisii@Seq_5500 and SDH3 [YKL141W] and SDH2 [YLL041C]) or (SDH4 [YDR178W] and yHMPu5000035031_Candida_kruisii@Seq_5500 and SDH3 [YKL141W] and yHMPu5000034631_Martiniozyma_abiesophila@Seq_10232) or (SDH4 [YDR178W] and yHMPu5000035031_Candida_kruisii@Seq_5500 and SDH3 [YKL141W] and yHMPu5000034952_Citeromyces_siamensis@Seq_12034) or (SDH4 [YDR178W] and yHMPu5000035031_Candida_kruisii@Seq_5500 and SDH3 [YKL141W] and yHMPu5000035662_Meyerozyma_caribbica@Seq_4356) or (SDH4 [YDR178W] and yHMPu5000035041_Ambrosiozyma_pseudovanderkliftii@Seq_4070 and SDH3 [YKL141W] and Naumovozyma_dairenensis@Seq_2527) or (SDH4 [YDR178W] and yHMPu5000035041_Ambrosiozyma_pseudovanderkliftii@Seq_4070 and SDH3 [YKL141W] and SDH2 [YLL041C]) or (SDH4 [YDR178W] and yHMPu5000035041_Ambrosiozyma_pseudovanderkliftii@Seq_4070 and SDH3 [YKL141W] and yHMPu5000034631_Martiniozyma_abiesophila@Seq_10232) or (SDH4 [YDR178W] and yHMPu5000035041_Ambrosiozyma_pseudovanderkliftii@Seq_4070 and SDH3 [YKL141W] and yHMPu5000034952_Citeromyces_siamensis@Seq_12034) or (SDH4 [YDR178W] and yHMPu5000035041_Ambrosiozyma_pseudovanderkliftii@Seq_4070 and SDH3 [YKL141W] and yHMPu5000035662_Meyerozyma_caribbica@Seq_4356) or (SDH4 [YDR178W] and yHMPu5000035041_Ambrosiozyma_pseudovanderkliftii@Seq_954 and SDH3 [YKL141W] and Naumovozyma_dairenensis@Seq_2527) or (SDH4 [YDR178W] and yHMPu5000035041_Ambrosiozyma_pseudovanderkliftii@Seq_954 and SDH3 [YKL141W] and SDH2 [YLL041C]) or (SDH4 [YDR178W] and yHMPu5000035041_Ambrosiozyma_pseudovanderkliftii@Seq_954 and SDH3 [YKL141W] and yHMPu5000034631_Martiniozyma_abiesophila@Seq_10232) or (SDH4 [YDR178W] and yHMPu5000035041_Ambrosiozyma_pseudovanderkliftii@Seq_954 and SDH3 [YKL141W] and yHMPu5000034952_Citeromyces_siamensis@Seq_12034) or (SDH4 [YDR178W] and yHMPu5000035041_Ambrosiozyma_pseudovanderkliftii@Seq_954 and SDH3 [YKL141W] and yHMPu5000035662_Meyerozyma_caribbica@Seq_4356) | -
r_0451: fumarase | fumarate + H2O ⇌ (S)-malate | mitochondrion | 4.2.1.2 | Metschnikowia_lockheadii@Seq_1491 or FUM1 [YPL262W] or yHAB155_Kazachstania_spencerorum@Seq_3898 or yHMPu5000034950_Citeromyces_hawaiiensis@Seq_4031 or yHMPu5000034952_Citeromyces_siamensis@Seq_5495 or yHMPu5000041840_Candida_wancherniae@Seq_4817 | -
r_0713: malate dehydrogenase | (S)-malate + NAD ⇌ H+ + NADH + oxaloacetate | mitochondrion | 1.1.1.37 | MDH1 [YKL085W] or yHAB159_Kazachstania_solicola@Seq_2205 | -
r_0028: 2-methylcitrate synthase | H2O + oxaloacetate + propionyl-CoA → 2-methylcitrate + CoA + H+ | mitochondrion | 2.3.3.1 | CIT3 [YPR001W] | -
r_1088: valine transaminase, mitochondiral | 2-oxoglutarate + L-valine ⇌ 3-methyl-2-oxobutanoate + L-glutamate | mitochondrion | 2.6.1.42 | BAT1 [YHR208W] or yHAB155_Kazachstania_spencerorum@Seq_281 or yHAB166_Kazachstania_yakushimaensis@Seq_1426 or yHAB166_Kazachstania_yakushimaensis@Seq_638 or yHMPu5000026145_Ambrosiozyma_vanderkliftii@Seq_5611 or yHMPu5000035665_Middelhovenomyces_tepae@Seq_6032 | -
r_0818: ornithine transacetylase | L-glutamate + N(2)-acetyl-L-ornithine → N-acetyl-L-glutamate + ornithine | mitochondrion | 2.3.1.1, 2.3.1.35 | ARG7 [YMR062C] | -
r_2131: isocitrate dehydrogenase | isocitrate + NADP(+) → 2-oxoglutarate + CO2 + NADPH | mitochondrion | 1.1.1.42 | Ambrosiozyma_monospora@Seq_854 or Metschnikowia_hawaiiensis@Seq_4300 or IDP1 [YDL066W] or yHAB166_Kazachstania_yakushimaensis@Seq_2657 or yHMPu5000034950_Citeromyces_hawaiiensis@Seq_2199 or yHMPu5000034952_Citeromyces_siamensis@Seq_1236 or yHMPu5000034952_Citeromyces_siamensis@Seq_2900 or yHMPu5000034952_Citeromyces_siamensis@Seq_6725 or yHMPu5000034973_Danielozyma_ontarioensis@Seq_3904 or yHMPu5000034973_Danielozyma_ontarioensis@Seq_662 or yHMPu5000035335_Candida_blattae@Seq_995 | -
r_0178: aldehyde dehydrogenase (indole-3-acetaldehyde, NADP) | H2O + indol-3-ylacetaldehyde + NADP(+) → 2 H+ + indole-3-acetate + NADPH | mitochondrion | 1.2.1.5 | ALD5 [YER073W] or yHAB134_Kazachstania_turicensis@Seq_2342 or yHAB158_Kazachstania_viticola@Seq_5305 or yHAB166_Kazachstania_yakushimaensis@Seq_248 or yHMPu5000034952_Citeromyces_siamensis@Seq_4262 or yHMPu5000034967_Candida_freyschussii@Seq_2194 or yHMPu5000034998_Cephaloascus_albidus@Seq_208 or yHMPu5000035018_Candida_canberraensis@Seq_585 | -
r_0060: 3-isopropylmalate dehydratase | (2R,3S)-3-isopropylmalate ⇌ 2-isopropylmaleic acid + H2O | cytoplasm | 4.2.1.33 | Metschnikowia_ipomoeae@Seq_1946 or Spathaspora_gorwiae@Seq_365 or LEU1 [YGL009C] or yHMPu5000034952_Citeromyces_siamensis@Seq_6028 | -
r_0061: 3-isopropylmalate dehydrogenase | (2R,3S)-3-isopropylmalate + NAD → (2S)-2-isopropyl-3-oxosuccinate + H+ + NADH | cytoplasm | 1.1.1.85 | Metschnikowia_matae@Seq_6346 or LEU2 [YCL018W] or yHAB155_Kazachstania_spencerorum@Seq_6217 or yHMPu5000034607_Saccharomycopsis_capsularis@Seq_5414 | -
r_0029: 2-oxo-4-methyl-3-carboxypentanoate decarboxylation | (2S)-2-isopropyl-3-oxosuccinate + H+ → 4-methyl-2-oxopentanoate + CO2 | cytoplasm | 2.6.1.42 | BAT1 [YHR208W] or yHAB155_Kazachstania_spencerorum@Seq_281 or yHAB166_Kazachstania_yakushimaensis@Seq_1426 or yHAB166_Kazachstania_yakushimaensis@Seq_638 or yHMPu5000026145_Ambrosiozyma_vanderkliftii@Seq_5611 or yHMPu5000035665_Middelhovenomyces_tepae@Seq_6032 | -
r_0069: 4-hydroxy-L-threonine synthase | 4-(phosphonooxy)-L-threonine + H2O → 4-hydroxy-L-threonine + phosphate | cytoplasm | 4.2.3.1 | Metschnikowia_lockheadii@Seq_2176 or Naumovozyma_castellii@Seq_2965 or THR4 [YCR053W] or yHMPu5000034631_Martiniozyma_abiesophila@Seq_4666 or yHMPu5000035261_Candida_ponderosae@Seq_4092 or yHMPu5000035675_Kregervanrija_fluxuum@Seq_1770 | -
r_0100: acetyl-CoA C-acyltransferase (palmitoyl-CoA) | 3-oxooctadecanoyl-CoA + CoA → acetyl-CoA + palmitoyl-CoA | peroxisome | 2.3.1.16 | POT1 [YIL160C] | -
r_0301: citrate synthase, peroxisomal | acetyl-CoA + H2O + oxaloacetate → citrate + CoA + H+ | peroxisome | 2.3.3.16 | Metschnikowia_cerradonensis@Seq_2958 or Metschnikowia_hamakuensis@Seq_3877 or Metschnikowia_hamakuensis@Seq_490 or CIT1 [YNR001C] or yHAB155_Kazachstania_spencerorum@Seq_6211 or yHMPu5000034950_Citeromyces_hawaiiensis@Seq_164 or yHMPu5000034950_Citeromyces_hawaiiensis@Seq_5607 or yHMPu5000034952_Citeromyces_siamensis@Seq_10079 | -
r_0717: malate synthase | acetyl-CoA + glyoxylate + H2O → (S)-malate + CoA + H+ | peroxisome | 2.3.3.9 | MLS1 [YNL117W] or yHAB155_Kazachstania_spencerorum@Seq_1871 or yHAB155_Kazachstania_spencerorum@Seq_5854 or yHAB158_Kazachstania_viticola@Seq_1009 | -
r_0715: malate dehydrogenase, peroxisomal | (S)-malate + NAD ⇌ H+ + NADH + oxaloacetate | peroxisome | 1.1.1.37 | MDH3 [YDL078C] | -
r_0218: aspartate transaminase | 2-oxoglutarate + L-aspartate ⇌ L-glutamate + oxaloacetate | peroxisome | 2.6.1.1 | AAT2 [YLR027C] | -
r_1065: tyrosine transaminase | 3-(4-hydroxyphenyl)pyruvate + L-glutamate → 2-oxoglutarate + L-tyrosine | peroxisome | 2.6.1.1 | AAT2 [YLR027C] | -
r_0683: L-erythro-4-hydroxyglutamate:2-oxoglutarate aminotransferase | 2-oxoglutarate + erythro-4-hydroxy-L-glutamic acid → 4-hydroxy-2-oxoglutarate + L-glutamate | peroxisome | 2.6.1.1 | AAT2 [YLR027C] | -
r_0123: acyl-CoA oxidase (hexadecanoyl-CoA) | oxygen + palmitoyl-CoA → hexadec-2-enoyl-CoA + hydrogen peroxide | peroxisome | 1.3.3.6 | Metschnikowia_santaceciliae@Seq_2775 or POX1 [YGL205W] or yHAB132_Kazachstania_martiniae@Seq_289 | -
r_0847: peroxisomal acyl-CoA thioesterase | H2O + palmitoyl-CoA → CoA + H+ + palmitate | peroxisome | 3.1.2.2 | TES1 [YJR019C] | -
r_0101: acetyl-CoA C-acyltransferase (tetracosanoyl-CoA) | 3-oxohexacosanoyl-CoA + CoA → acetyl-CoA + tetracosanoyl-CoA | peroxisome | 2.3.1.16 | POT1 [YIL160C] | -
r_2241: acyl-CoA oxidase (tetracosanoyl-CoA) | oxygen + tetracosanoyl-CoA → hydrogen peroxide + trans-tetracos-2-enoyl-CoA | peroxisome | 1.3.3.6 | Metschnikowia_santaceciliae@Seq_2775 or POX1 [YGL205W] or yHAB132_Kazachstania_martiniae@Seq_289 | -
r_0102: acetyl-CoA C-acyltransferase (myristoyl-CoA) | 3-oxopalmitoyl-CoA + CoA → acetyl-CoA + myristoyl-CoA | peroxisome | 2.3.1.16 | POT1 [YIL160C] | -
r_0125: acyl-CoA oxidase (tetradecanoyl-CoA) | myristoyl-CoA + oxygen → hydrogen peroxide + trans-tetradec-2-enoyl-CoA | peroxisome | 1.3.3.6 | Metschnikowia_santaceciliae@Seq_2775 or POX1 [YGL205W] or yHAB132_Kazachstania_martiniae@Seq_289 | -
r_0848: peroxisomal acyl-CoA thioesterase | H2O + myristoyl-CoA → CoA + H+ + myristate | peroxisome | 3.1.2.2 | TES1 [YJR019C] | -
r_0105: acetyl-CoA C-acyltransferase (lauroyl-CoA) | 3-oxotetradecanoyl-CoA + CoA → acetyl-CoA + lauroyl-CoA | peroxisome | 2.3.1.16 | POT1 [YIL160C] | -
r_0121: acyl-CoA oxidase (dodecanoyl-CoA) | lauroyl-CoA + oxygen → hydrogen peroxide + trans-dodec-2-enoyl-CoA | peroxisome | 1.3.3.6 | Metschnikowia_santaceciliae@Seq_2775 or POX1 [YGL205W] or yHAB132_Kazachstania_martiniae@Seq_289 | -
r_0845: peroxisomal acyl-CoA thioesterase | H2O + lauroyl-CoA → CoA + H+ + laurate | peroxisome | 3.1.2.2 | TES1 [YJR019C] | -
r_0106: acetyl-CoA C-acyltransferase (octanoyl-CoA) | 3-oxodecanoyl-CoA + CoA → acetyl-CoA + octanoyl-CoA | peroxisome | 2.3.1.16 | POT1 [YIL160C] | -
r_0850: peroxisomal acyl-CoA thioesterase | H2O + octanoyl-CoA → CoA + H+ + octanoate | peroxisome | 3.1.2.2 | TES1 [YJR019C] | -
r_2238: acyl-CoA oxidase (octanoyl-CoA) | octanoyl-CoA + oxygen → hydrogen peroxide + trans-oct-2-enoyl-CoA | peroxisome | 1.3.3.6 | Metschnikowia_santaceciliae@Seq_2775 or POX1 [YGL205W] or yHAB132_Kazachstania_martiniae@Seq_289 | -
r_0107: acetyl-CoA C-acyltransferase (decanoyl-CoA) | 3-oxolauroyl-CoA + CoA → acetyl-CoA + decanoyl-CoA | peroxisome | 2.3.1.16 | POT1 [YIL160C] | -
r_0120: acyl-CoA oxidase (decanoyl-CoA) | decanoyl-CoA + oxygen → hydrogen peroxide + trans-dec-2-enoyl-CoA | peroxisome | 1.3.3.6 | Metschnikowia_santaceciliae@Seq_2775 or POX1 [YGL205W] or yHAB132_Kazachstania_martiniae@Seq_289 | -
r_0844: peroxisomal acyl-CoA thioesterase | decanoyl-CoA + H2O → CoA + decanoate + H+ | peroxisome | 3.1.2.2 | TES1 [YJR019C] | -
r_0114: acetyl-CoA synthetase nuclear | acetate + ATP + CoA → acetyl-CoA + AMP + diphosphate | nucleus | 6.2.1.1 | Metschnikowia_ipomoeae@Seq_3027 or ACS1 [YAL054C] or yHAB159_Kazachstania_solicola@Seq_2359 | -
r_0122: acyl-CoA oxidase (hexacosanoyl-CoA) | hexacosanoyl-CoA + oxygen → hydrogen peroxide + trans-hexacos-2-enoyl-CoA | peroxisome | 1.3.3.6 | Metschnikowia_santaceciliae@Seq_2775 or POX1 [YGL205W] or yHAB132_Kazachstania_martiniae@Seq_289 | -
r_0143: adenosine monophosphate deaminase | AMP + H+ + H2O → ammonium + IMP | cytoplasm | 3.5.4.6 | AMD1 [YML035C] or yHAB153_Kazachstania_rosinii@Seq_1024 | -
r_0148: adenylate kinase | AMP + ATP → 2 ADP | cytoplasm | 2.7.4.3 | FAP7 [YDL166C] or ADK1 [YDR226W] or yHAB155_Kazachstania_spencerorum@Seq_5189 or yHAB166_Kazachstania_yakushimaensis@Seq_3305 or yHMPu5000035044_Barnettozyma_californica@Seq_1720 | -
r_0149: adenylate kinase | AMP + ATP → 2 ADP | mitochondrion | 2.7.4.10 | ADK2 [YER170W] | -
r_0150: adenylate kinase (GTP) | AMP + GTP ⇌ ADP + GDP | mitochondrion | 2.7.4.10 | ADK2 [YER170W] | -
r_0165: mitochondrial alcohol dehydrogenase | acetaldehyde + H+ + NADH → ethanol + NAD | mitochondrion | 1.1.1.1 | Ambrosiozyma_monospora@Seq_5498 or Candida_sojae@Seq_4481 or Lachancea_waltii@Seq_3459 or Pachysolen_tannophilus@Seq_4739 or ADH4 [YGL256W] or ADH3 [YMR083W] or Yarrowia_lipolytica@Seq_5476 or yHAB134_Kazachstania_turicensis@Seq_3136 or yHAB158_Kazachstania_viticola@Seq_2515 or yHAB166_Kazachstania_yakushimaensis@Seq_1934 or yHMPu5000034952_Citeromyces_siamensis@Seq_2063 or yHMPu5000034952_Citeromyces_siamensis@Seq_8200 or yHMPu5000034963_Hanseniaspora_clermontiae@Seq_316 or yHMPu5000035695_Hanseniaspora_pseudoguilliermondii@Seq_2273 or yHMPu5000035695_Hanseniaspora_pseudoguilliermondii@Seq_2569 or yHMPu5000035695_Hanseniaspora_pseudoguilliermondii@Seq_4250 or yHMPu5000041818_Magnusiomyces_tetrasperma@Seq_368 or yHMPu5000041818_Magnusiomyces_tetrasperma@Seq_5934 or yHMPu5000041818_Magnusiomyces_tetrasperma@Seq_72 or yHMPu5000041818_Magnusiomyces_tetrasperma@Seq_8051 | -
r_0167: aldehyde dehydrogenase (2-methylbutanol, NAD) | 2-methylbutanal + H+ + NADH → 2-methylbutanol + NAD | mitochondrion | 1.1.1.1 | Ambrosiozyma_monospora@Seq_5498 or Candida_sojae@Seq_4481 or Lachancea_waltii@Seq_3459 or Pachysolen_tannophilus@Seq_4739 or ADH4 [YGL256W] or ADH3 [YMR083W] or Yarrowia_lipolytica@Seq_5476 or yHAB134_Kazachstania_turicensis@Seq_3136 or yHAB158_Kazachstania_viticola@Seq_2515 or yHAB166_Kazachstania_yakushimaensis@Seq_1934 or yHMPu5000034952_Citeromyces_siamensis@Seq_2063 or yHMPu5000034952_Citeromyces_siamensis@Seq_8200 or yHMPu5000034963_Hanseniaspora_clermontiae@Seq_316 or yHMPu5000035695_Hanseniaspora_pseudoguilliermondii@Seq_2273 or yHMPu5000035695_Hanseniaspora_pseudoguilliermondii@Seq_2569 or yHMPu5000035695_Hanseniaspora_pseudoguilliermondii@Seq_4250 or yHMPu5000041818_Magnusiomyces_tetrasperma@Seq_368 or yHMPu5000041818_Magnusiomyces_tetrasperma@Seq_5934 or yHMPu5000041818_Magnusiomyces_tetrasperma@Seq_72 or yHMPu5000041818_Magnusiomyces_tetrasperma@Seq_8051 | -
r_0169: aldehyde dehydrogenase (2-phenylethanol, NAD) | H+ + NADH + phenylacetaldehyde → 2-phenylethanol + NAD | cytoplasm | 1.1.1.-, 1.1.1.1, 1.1.1.284 | Ambrosiozyma_monospora@Seq_5498 or Candida_sojae@Seq_4481 or Pachysolen_tannophilus@Seq_4739 or SFA1 [YDL168W] or ADH3 [YMR083W] or Yarrowia_lipolytica@Seq_5476 or yHAB134_Kazachstania_turicensis@Seq_3136 or yHAB155_Kazachstania_spencerorum@Seq_4802 or yHAB158_Kazachstania_viticola@Seq_2515 or yHAB166_Kazachstania_yakushimaensis@Seq_1934 or yHMPu5000034952_Citeromyces_siamensis@Seq_2063 or yHMPu5000034952_Citeromyces_siamensis@Seq_8200 or yHMPu5000034963_Hanseniaspora_clermontiae@Seq_316 or yHMPu5000035695_Hanseniaspora_pseudoguilliermondii@Seq_2273 or yHMPu5000035695_Hanseniaspora_pseudoguilliermondii@Seq_2569 or yHMPu5000035695_Hanseniaspora_pseudoguilliermondii@Seq_4250 or yHMPu5000041818_Magnusiomyces_tetrasperma@Seq_368 or yHMPu5000041818_Magnusiomyces_tetrasperma@Seq_5934 or yHMPu5000041818_Magnusiomyces_tetrasperma@Seq_72 or yHMPu5000041818_Magnusiomyces_tetrasperma@Seq_8051 | -
r_0170: aldehyde dehydrogenase (2-phenylethanol, NAD) | H+ + NADH + phenylacetaldehyde → 2-phenylethanol + NAD | mitochondrion | 1.1.1.1 | Ambrosiozyma_monospora@Seq_5498 or Candida_sojae@Seq_4481 or Lachancea_waltii@Seq_3459 or Pachysolen_tannophilus@Seq_4739 or ADH4 [YGL256W] or ADH3 [YMR083W] or Yarrowia_lipolytica@Seq_5476 or yHAB134_Kazachstania_turicensis@Seq_3136 or yHAB158_Kazachstania_viticola@Seq_2515 or yHAB166_Kazachstania_yakushimaensis@Seq_1934 or yHMPu5000034952_Citeromyces_siamensis@Seq_2063 or yHMPu5000034952_Citeromyces_siamensis@Seq_8200 or yHMPu5000034963_Hanseniaspora_clermontiae@Seq_316 or yHMPu5000035695_Hanseniaspora_pseudoguilliermondii@Seq_2273 or yHMPu5000035695_Hanseniaspora_pseudoguilliermondii@Seq_2569 or yHMPu5000035695_Hanseniaspora_pseudoguilliermondii@Seq_4250 or yHMPu5000041818_Magnusiomyces_tetrasperma@Seq_368 or yHMPu5000041818_Magnusiomyces_tetrasperma@Seq_5934 or yHMPu5000041818_Magnusiomyces_tetrasperma@Seq_72 or yHMPu5000041818_Magnusiomyces_tetrasperma@Seq_8051 | -
r_0171: aldehyde dehydrogenase (2-phenylethanol, NADP) | H+ + NADPH + phenylacetaldehyde → 2-phenylethanol + NADP(+) | cytoplasm | 1.1.1.2 | ADH7 [YCR105W] or yHAB164_Kazachstania_aerobia@Seq_2461 | -
r_0172: aldehyde dehydrogenase (3-aminopropanal, NAD) | 3-aminopropanal + H2O + NAD → beta-alanine + 2 H+ + NADH | cytoplasm | 1.2.1.3 | HFD1 [YMR110C] or ALD2 [YMR170C] or Schizosaccharomyces_pombe@Seq_1059 | -
r_0174: aldehyde dehydrogenase (acetylaldehyde, NAD) | acetaldehyde + H2O + NAD → acetate + 2 H+ + NADH | mitochondrion | 1.2.1.5 | ALD5 [YER073W] or yHAB134_Kazachstania_turicensis@Seq_2342 or yHAB158_Kazachstania_viticola@Seq_5305 or yHAB166_Kazachstania_yakushimaensis@Seq_248 or yHMPu5000034952_Citeromyces_siamensis@Seq_4262 or yHMPu5000034967_Candida_freyschussii@Seq_2194 or yHMPu5000034998_Cephaloascus_albidus@Seq_208 or yHMPu5000035018_Candida_canberraensis@Seq_585 | -
r_0176: aldehyde dehydrogenase (indole-3-acetaldehyde, NAD) | H2O + indol-3-ylacetaldehyde + NAD → 2 H+ + indole-3-acetate + NADH | mitochondrion | 1.2.1.5 | ALD5 [YER073W] or yHAB134_Kazachstania_turicensis@Seq_2342 or yHAB158_Kazachstania_viticola@Seq_5305 or yHAB166_Kazachstania_yakushimaensis@Seq_248 or yHMPu5000034952_Citeromyces_siamensis@Seq_4262 or yHMPu5000034967_Candida_freyschussii@Seq_2194 or yHMPu5000034998_Cephaloascus_albidus@Seq_208 or yHMPu5000035018_Candida_canberraensis@Seq_585 | -
r_0180: aldehyde dehydrogenase (isoamyl alcohol, NAD) | 3-methylbutanal + H+ + NADH → isoamylol + NAD | mitochondrion | 1.1.1.1 | Ambrosiozyma_monospora@Seq_5498 or Candida_sojae@Seq_4481 or Lachancea_waltii@Seq_3459 or Pachysolen_tannophilus@Seq_4739 or ADH4 [YGL256W] or ADH3 [YMR083W] or Yarrowia_lipolytica@Seq_5476 or yHAB134_Kazachstania_turicensis@Seq_3136 or yHAB158_Kazachstania_viticola@Seq_2515 or yHAB166_Kazachstania_yakushimaensis@Seq_1934 or yHMPu5000034952_Citeromyces_siamensis@Seq_2063 or yHMPu5000034952_Citeromyces_siamensis@Seq_8200 or yHMPu5000034963_Hanseniaspora_clermontiae@Seq_316 or yHMPu5000035695_Hanseniaspora_pseudoguilliermondii@Seq_2273 or yHMPu5000035695_Hanseniaspora_pseudoguilliermondii@Seq_2569 or yHMPu5000035695_Hanseniaspora_pseudoguilliermondii@Seq_4250 or yHMPu5000041818_Magnusiomyces_tetrasperma@Seq_368 or yHMPu5000041818_Magnusiomyces_tetrasperma@Seq_5934 or yHMPu5000041818_Magnusiomyces_tetrasperma@Seq_72 or yHMPu5000041818_Magnusiomyces_tetrasperma@Seq_8051 | -
r_0183: aldehyde dehydrogenase (isobutyl alcohol, NAD) | H+ + isobutyraldehyde + NADH → isobutanol + NAD | mitochondrion | 1.1.1.1 | Ambrosiozyma_monospora@Seq_5498 or Candida_sojae@Seq_4481 or Lachancea_waltii@Seq_3459 or Pachysolen_tannophilus@Seq_4739 or ADH4 [YGL256W] or ADH3 [YMR083W] or Yarrowia_lipolytica@Seq_5476 or yHAB134_Kazachstania_turicensis@Seq_3136 or yHAB158_Kazachstania_viticola@Seq_2515 or yHAB166_Kazachstania_yakushimaensis@Seq_1934 or yHMPu5000034952_Citeromyces_siamensis@Seq_2063 or yHMPu5000034952_Citeromyces_siamensis@Seq_8200 or yHMPu5000034963_Hanseniaspora_clermontiae@Seq_316 or yHMPu5000035695_Hanseniaspora_pseudoguilliermondii@Seq_2273 or yHMPu5000035695_Hanseniaspora_pseudoguilliermondii@Seq_2569 or yHMPu5000035695_Hanseniaspora_pseudoguilliermondii@Seq_4250 or yHMPu5000041818_Magnusiomyces_tetrasperma@Seq_368 or yHMPu5000041818_Magnusiomyces_tetrasperma@Seq_5934 or yHMPu5000041818_Magnusiomyces_tetrasperma@Seq_72 or yHMPu5000041818_Magnusiomyces_tetrasperma@Seq_8051 | -
r_0185: aldehyde dehydrogenase (phenylacetaldehyde, NAD) | H2O + NAD + phenylacetaldehyde → 2 H+ + NADH + phenylacetic acid | cytoplasm | 1.2.1.3 | ALD2 [YMR170C] or yHMPu5000035268_Wickerhamomyces_hampshirensis@Seq_4803 or Stagonospora_nodorum@Seq_5750 or yHMPu5000034952_Citeromyces_siamensis@Seq_7735 | -